MapMan bin: Chromatin organisation > nucleosome remodeling > other chromatin remodeling activities > Rad54-like group
Species: Aegilops tauschii
Database: MapMan bin assignment (PLAZA 5.0)
Identifier: 12.4.8.1
Parent bin: Chromatin organisation > nucleosome remodeling > other chromatin remodeling activities
Child terms with annotated genes: Chromatin organisation > nucleosome remodeling > other chromatin remodeling activities > Rad54-like group > chromatin remodeling factor (ATRX) (1)

Chromatin organisation > nucleosome remodeling > other chromatin remodeling activities > Rad54-like group > chromatin remodeling factor (ATRX) (1):
AET1Gv20369800
